MapMan bin: DNA damage response > mismatch repair (MMR) > MSH2-x mismatch repair heterodimer components > component MSH6
Species: Cucumis sativus L.
Database: MapMan bin assignment (PLAZA 5.0)
Identifier: 14.7.1.3
Parent bin: DNA damage response > mismatch repair (MMR) > MSH2-x mismatch repair heterodimer components

Genes assigned to this bin (1):
- CsaV3_7G029930
